MapMan bin: External stimuli response > salinity
Species: Vaccinium macrocarpon
Database: MapMan bin assignment (PLAZA 5.0)
Identifier: 26.6
Parent bin: External stimuli response
Child terms with annotated genes: External stimuli response > salinity > SOS (Salt Overly Sensitive) signalling pathway (5); External stimuli response > salinity > gibberellin-abscisic acid signalling pathways crosstalk (2)

External stimuli response > salinity > SOS (Salt Overly Sensitive) signalling pathway (5):
vmacro06533, vmacro10755, vmacro10756, vmacro18057, vmacro20570

External stimuli response > salinity > gibberellin-abscisic acid signalling pathways crosstalk (2):
- vmacro00402
- vmacro09468
